One subsystem of Gut microbiome atlas model msp_0433, a genome-scale metabolic model of unclassified Lachnospiraceae (metagenomic species pangenome msp_0433): 15 reactions.
The model file names no subsystems; reactions are grouped by the subsystem or pathway that their identifiers have in BiGG, VMH, KEGG or MetaCyc, so a group may be only a fragment of its pathway.

- NAD + Sorbitol <-> NADH + H+ + D-Fructose in the cytosol. D-Glucitol:NAD+ 2-oxidoreductase (EC 1.1.1.14, 1.1.1.15), no gene assigned.
- H+ + D-Fructose + Protein N-pros-phosphohistidine -> D-fructose-1-phosphate + Protein histidine in the cytosol. Protein-N(pai)-phosphohistidine:sugar N(pai)-phosphotransferase (EC 2.7.1.69), no gene assigned.
- ATP + D-fructose-1-phosphate -> ADP + D-fructose-1,6-bisphosphate in the cytosol. ATP:D-fructose-1-phosphate 6-phosphotransferase (EC 2.7.1.56), no gene assigned.
- D-fructose-1-phosphate -> Glycerone-phosphate + D-Glyceraldehyde in the cytosol. D-Fructose 1-phosphate D-glyceraldehyde-3-phosphate-lyase (EC 4.1.2.13), no gene assigned.
- L-Fuculose1-phosphate <-> Glycerone-phosphate + L-Lactaldehyde in the cytosol. L-Fuculose-1-phosphate lactaldehyde-lyase (EC 4.1.2.17), no gene assigned.
- L-Rhamnulose 1-phosphate <-> Glycerone-phosphate + L-Lactaldehyde in the cytosol. L-Rhamnulose-1-phosphate lactaldehyde-lyase (EC 4.1.2.19), no gene assigned.
- GTP + D-Mannose1-phosphate <-> PPi + GDP-mannose in the cytosol. GTP:alpha-D-mannose-1-phosphate guanylyltransferase (EC 2.7.7.13), no gene assigned.
- GDP-mannose -> H2O + GDP-4-dehydro-D-rhamnose in the cytosol. GDPmannose 4,6-hydro-lyase (EC 4.2.1.47), no gene assigned.
- NADH + H+ + GDP-4-dehydro-D-rhamnose -> NAD + GDP-D-rhamnose in the cytosol. GDP-6-deoxy-D-mannose:NAD+ 4-oxidoreductase (EC 1.1.1.187, 1.1.1.281), no gene assigned.
- NADP + GDP-D-rhamnose <-> NADPH + H+ + GDP-4-dehydro-D-rhamnose in the cytosol. GDP-6-deoxy-D-mannose:NADP+ 4-oxidoreductase (EC 1.1.1.187, 1.1.1.281), no gene assigned.
- NADPH + H+ + GDP-4-dehydro-D-rhamnose -> NADP + GDP-L-fucose in the cytosol. GDP-L-fucose:NADP+ 4-oxidoreductase (3,5-epimerizing) (EC 1.1.1.271), no gene assigned.
- L-Rhamnose <-> L-Rhamnulose in the cytosol. L-Rhamnose ketol-isomerase (EC 5.3.1.14), no gene assigned.
- ATP + L-Rhamnulose <-> ADP + L-Rhamnulose 1-phosphate in the cytosol. ATP:L-rhamnulose 1-phosphotransferase (EC 2.7.1.5), no gene assigned.
- NADPH + H+ + L-Sorbose 1P -> NADP + Sorbitol 6-phosphate in the cytosol. rxn02313 (EC 1.1.1.-), no gene assigned.
- H+ + D-Mannose + Protein N-pros-phosphohistidine -> D-mannose-6-phosphate + Protein histidine in the cytosol. Protein-N(pai)-phosphohistidine:sugar N(pai)-phosphotransferase (EC 2.7.1.69), no gene assigned.

Subsystem: Fructose and mannose metabolism